MapMan bin: Protein biosynthesis > translation initiation > Pre-Initiation Complex (PIC) module > eIF3 mRNA-to-PIC binding complex > component eIF3e
Species: Eragrostis curvula
Database: MapMan bin assignment (PLAZA 5.0)
Identifier: 17.4.1.3.5
Parent bin: Protein biosynthesis > translation initiation > Pre-Initiation Complex (PIC) module > eIF3 mRNA-to-PIC binding complex

Genes assigned to this bin (3):
- EJB05_03916
- EJB05_13431
- EJB05_13434
